A KEGG organism pathway
Organism: Kaistella haifensis (Prokaryotes > Bacteria > Bacteroidota > Kaistella)
Derived from the reference map by orthology, which does not show that the pathway is active here.

[Reactions]
* UDP-alpha-D-galactose <=> UDP-glucose. UDP-glucose <=> UDP-alpha-D-galactose (R00291, EC 5.1.3.2). Catalysed by UDP-glucose 4-epimerase: galE (EG338_12660).
* D-Tagatose 6-phosphate <=> D-Tagatose 1,6-bisphosphate. D-Tagatose 6-phosphate + ATP <=> D-Tagatose 1,6-bisphosphate + ADP (R03236, EC 2.7.1.11). Catalysed by 6-phosphofructokinase 1: pfkA (EG338_12865).
* D-Tagatose 6-phosphate <=> D-Tagatose 1,6-bisphosphate. CTP + D-Tagatose 6-phosphate <=> CDP + D-Tagatose 1,6-bisphosphate (R03237, EC 2.7.1.11). Catalysed by 6-phosphofructokinase 1: pfkA.
* D-Tagatose 6-phosphate <=> D-Tagatose 1,6-bisphosphate. UTP + D-Tagatose 6-phosphate <=> UDP + D-Tagatose 1,6-bisphosphate (R03238, EC 2.7.1.11). Catalysed by 6-phosphofructokinase 1: pfkA.
* D-Tagatose 6-phosphate <=> D-Tagatose 1,6-bisphosphate. ITP + D-Tagatose 6-phosphate <=> IDP + D-Tagatose 1,6-bisphosphate (R03239, EC 2.7.1.11). Catalysed by 6-phosphofructokinase 1: pfkA.
* alpha-D-Glucose <=> alpha-D-Glucose 6-phosphate. ATP + alpha-D-Glucose <=> ADP + alpha-D-Glucose 6-phosphate (R01786, EC 2.7.1.2). Catalysed by glucokinase: EG338_11500; glucokinase: EG338_03220.
* D-Glucose 1-phosphate <=> alpha-D-Glucose 6-phosphate (R00959, EC 5.4.2.2). Catalysed by phosphoglucomutase: EG338_11305.

This pathway is Galactose metabolism - Kaistella haifensis.
KEGG pathway khi00052
Class: Metabolism > Carbohydrate metabolism
